L-tryptophan biosynthesis in Streptomyces glebosus

Class: Amino-acid biosynthesis. Proteins placed by automatic annotation (unreviewed entries).

Sub-pathway: L-tryptophan from chorismate
Step 1 of 5: anthranilate synthase (EC 4.1.3.27). Genes: trpE (Sgleb_56200, A0A640T180)
  chorismate + L-glutamine = anthranilate + pyruvate + L-glutamate + H(+) [RHEA:21732]
Step 2 of 5: anthranilate phosphoribosyltransferase (EC 2.4.2.18). Genes: trpD1 (Sgleb_55080, A0A640T4J7)
  N-(5-phospho-beta-D-ribosyl)anthranilate + diphosphate = 5-phospho-alpha-D-ribose 1-diphosphate + anthranilate [RHEA:11768]
Step 3 of 5: phosphoribosylanthranilate isomerase (EC 5.3.1.24); 1-(5-phosphoribosyl)-5-[(5-phosphoribosylamino)methylideneamino]imidazole-4-carboxamide isomerase (EC 5.3.1.16). Genes: priA_1 (Sgleb_56080, A0A640T4U9)
  N-(5-phospho-beta-D-ribosyl)anthranilate = 1-(2-carboxyphenylamino)-1-deoxy-D-ribulose 5-phosphate [RHEA:21540]
  1-(5-phospho-beta-D-ribosyl)-5-[(5-phospho-beta-D-ribosylamino)methylideneamino]imidazole-4-carboxamide = 5-[(5-phospho-1-deoxy-D-ribulos-1-ylimino)methylamino]-1-(5-phospho-beta-D-ribosyl)imidazole-4-carboxamide [RHEA:15469]
Step 4 of 5: indole-3-glycerol-phosphate synthase (EC 4.1.1.48). Genes: trpC1 (Sgleb_56240, A0A640T1G4)
  1-(2-carboxyphenylamino)-1-deoxy-D-ribulose 5-phosphate + H(+) = (1S,2R)-1-C-(indol-3-yl)glycerol 3-phosphate + CO2 + H2O [RHEA:23476]
Step 5 of 5: tryptophan synthase (EC 4.2.1.20). Genes: trpB (Sgleb_56260, A0A640T1I9), trpA (Sgleb_56270, A0A640T339)
  (1S,2R)-1-C-(indol-3-yl)glycerol 3-phosphate + L-serine = D-glyceraldehyde 3-phosphate + L-tryptophan + H2O [RHEA:10532]
